# Naphthalene degradation - Desulfitobacterium metallireducens
KEGG pathway dmt00626
Organism: Desulfitobacterium metallireducens (Prokaryotes > Bacteria > Clostridia > Desulfitobacterium)
Projected from a reference pathway through KEGG orthologs, so not all of it need apply to this organism.
Class: Metabolism > Xenobiotics biodegradation and metabolism

## Reactions
- 1-Hydroxymethylnaphthalene => 1-Naphthaldehyde. 1-Hydroxymethylnaphthalene + NAD+ <=> 1-Naphthaldehyde + NADH + H+ (R06917, EC 1.1.1.1). Catalysed by alcohol dehydrogenase, propanol-preferring: DESME_02850; alcohol dehydrogenase: DESME_01170.
- (2-Naphthyl)methanol => 2-Naphthaldehyde. (2-Naphthyl)methanol + NAD+ <=> 2-Naphthaldehyde + NADH + H+ (R06927, EC 1.1.1.1). Catalysed by alcohol dehydrogenase, propanol-preferring: DESME_02850; alcohol dehydrogenase: DESME_01170.
